L-arabinan degradation in Phellinidium pouzarii

Class: Glycan metabolism. Proteins placed by automatic annotation (unreviewed entries).

Other members. Genes: EW145_g4443 (A0A4S4L3H9), EW145_g1917 (A0A4S4LCR5)
